# KEGG_ENOLASE

Organism: Populus trichocarpa
Source: PlantGSEA

enolase

Genes (4):
- Potri.012G057500
- Potri.015G131100
- Potri.009G040700
- Potri.006G116800
